# Phytohormone action > signalling peptides > CRP (cysteine-rich-peptide) category > RALF/RALFL-peptide activity > RALF/RALFL-precursor polypeptide

Organism: Lupinus albus
Source: MapMan bin assignment (PLAZA 5.0)

Genes assigned to this bin (22):
Lalb_Chr12g0196571, Lalb_Chr02g0148131, Lalb_Chr09g0327681, Lalb_Chr22g0356671, Lalb_Chr04g0260681, Lalb_Chr20g0121781, Lalb_Chr25g0285351, Lalb_Chr09g0323221, Lalb_Chr24g0399921, Lalb_Chr18g0059541, Lalb_Chr25g0289221, Lalb_Chr13g0303591, Lalb_Chr18g0047141, Lalb_Chr22g0356691, Lalb_Chr15g0089761, Lalb_Chr06g0167711, Lalb_Chr13g0294761, Lalb_Chr16g0383861, Lalb_Chr08g0230471, Lalb_Chr22g0356681, Lalb_Chr14g0367031, Lalb_Chr07g0177711

Identifier: 11.10.2.4.1
Parent bin: Phytohormone action > signalling peptides > CRP (cysteine-rich-peptide) category > RALF/RALFL-peptide activity
